Cellulose degradation in Stachybotrys chlorohalonatus IBT 40285

Class: Glycan metabolism. Proteins placed by automatic annotation (unreviewed entries).

Other members. Genes: S40285_07623 (A0A084QAW5), S40285_02265 (A0A084QFX9), S40285_04771 (A0A084QGQ0), S40285_01067 (A0A084QKB1), S40285_06521 (A0A084QMF7), S40285_06141 (A0A084QP93), S40285_04107 (A0A084QV99), S40285_08117 (A0A084R0J1)
